Organism: Streptomyces asoensis. Proteins placed by automatic annotation (unreviewed entries).

Sub-pathway: L-glutamate from L-proline
Step 1 of 2: proline dehydrogenase (EC 1.5.5.2). Genes: G9272_31430 (A0A6M4WWA1)
  L-proline + a quinone = (S)-1-pyrroline-5-carboxylate + a quinol + H(+) [RHEA:23784]
Step 2 of 2: L-glutamate gamma-semialdehyde dehydrogenase (EC 1.2.1.88). Genes: pruA (G9272_31435, A0A6M4X7Y1)
  L-glutamate 5-semialdehyde + NAD(+) + H2O = L-glutamate + NADH + 2 H(+) [RHEA:30235]

Pathway: L-proline degradation into L-glutamate (amino-acid degradation) in Streptomyces asoensis.
